EMBL GEMs Desulfovibrio frigidus DSM 17176: Amino Acid Metabolism
Organism: Desulfovibrio frigidus DSM 17176
11 reactions and 10 genes.
The model file names no subsystems; reactions are grouped by the subsystem or pathway that their identifiers have in BiGG, VMH, KEGG or MetaCyc, so a group may be only a fragment of its pathway.

1. L-alanine dehydrogenase (ALAD_L), EC 1.4.1.1
   L-Alanine + H2O + Nicotinamide adenine dinucleotide -> H+ + Nicotinamide adenine dinucleotide - reduced + Ammonium + Pyruvate  (cytosol)
   Genes: WP_031484759.1

2. Citramalate synthase (CITMS)
   Acetyl-CoA + H2O + Pyruvate -> Coenzyme A + H+ + Citramalate  (cytosol)
   Genes: WP_031484097.1

3. Citramalate dehydratase (CITCIa)
   Citramalate <-> H2O + Citraconate  (cytosol)

4. 3-methylmalate hydratase (CITCIb), EC 4.2.1.35
   H2O + Citraconate <-> D-erythro-3-Methylmalate  (cytosol)

5. 3-methylmalate dehydrogenase (3MMD), EC 1.1.1
   Nicotinamide adenine dinucleotide + D-erythro-3-Methylmalate -> H+ + Nicotinamide adenine dinucleotide - reduced + 2-methyl-3-oxosuccinate  (cytosol)
   Genes: WP_031483636.1

6. 2-methyl-3-oxosuccinate decarboxylation (MOSDC), EC 4.1.1.3
   H+ + 2-methyl-3-oxosuccinate -> 2-Oxobutanoate + CO2  (cytosol)
   Genes: none (spontaneous)

7. Phenylacetate-CoA ligase (hydroxyphenylacetate) (PACCOAL2), EC 6.2.1.-
   ATP + Coenzyme A + 4-Hydroxyphenylacetate -> AMP + Diphosphate + 4 Hydroxyphenylacetyl CoA C29H42N7O18P3S  (cytosol)
   Genes: WP_031481987.1 or WP_031484312.1 or WP_031485271.1

8. Phenylacetate-CoA ligase (indoleacetate) (PACCOAL3)
   ATP + Coenzyme A + Indole 3 acetate -> AMP + Diphosphate + S-2-(indol-3-yl)acetyl-CoA  (cytosol)
   Genes: WP_031481987.1 or WP_031484312.1 or WP_031485271.1

9. PUTA3, EC 1.2.1.88
   L-Glutamate 5-semialdehyde + H2O + Nicotinamide adenine dinucleotide -> L-Glutamate + 2 H+ + Nicotinamide adenine dinucleotide - reduced  (cytosol)
   Genes: WP_031479626.1

10. Ornithine transacetylase (ORNTAC), EC 2.3.1.35
   N2-Acetyl-L-ornithine + L-Glutamate <-> N-Acetyl-L-glutamate + Ornithine  (cytosol)
   Genes: WP_031481360.1 or WP_031485379.1 or WP_051677114.1

11. Phosphoserine:homoserine phosphotransferase (STPT1)
   L-Homoserine + O-Phospho-L-serine -> O-Phospho-L-homoserine + L-Serine  (cytosol)

Genes: WP_031483636.1, WP_031484759.1, WP_031484097.1, WP_031481360.1, WP_031485379.1, WP_051677114.1, WP_031481987.1, WP_031484312.1, WP_031485271.1, WP_031479626.1